One subsystem of KBase model GCF_001483965.1, a genome-scale metabolic model of Carnobacterium antarcticum: 17 reactions and 22 genes.
The model file names no subsystems; reactions are grouped by the subsystem or pathway that their identifiers have in BiGG, VMH, KEGG or MetaCyc, so a group may be only a fragment of its pathway.

1. beta-D-Glucose:NAD+ 1-oxoreductase, EC 1.1.1.118, 1.1.1.47
   NAD + beta-D-Glucose <=> NADH + H+ + Gluconolactone  (cytosol)
   Genes: NY10_RS10085

2. beta-D-Glucose:NADP+ 1-oxoreductase, EC 1.1.1.119, 1.1.1.47
   NADP + beta-D-Glucose <=> NADPH + H+ + Gluconolactone  (cytosol)
   Genes: NY10_RS10085

3. ATP:D-ribose 5-phosphotransferase, EC 2.7.1.15
   ATP + D-Ribose <=> ADP + H+ + ribose-5-phosphate  (cytosol)
   Genes: NY10_RS10810 and NY10_RS03910 and NY10_RS07490

4. D-ribose-5-phosphate aldose-ketose-isomerase, EC 5.3.1.6
   ribose-5-phosphate <=> D-Ribulose5-phosphate  (cytosol)
   Genes: NY10_RS06280 or NY10_RS04385

5. D-Ribulose-5-phosphate 3-epimerase, EC 5.1.3.1
   D-Ribulose5-phosphate <=> D-Xylulose5-phosphate  (cytosol)
   Genes: NY10_RS04390 and NY10_RS01525 and NY10_RS07495

6. Sedoheptulose-7-phosphate:D-glyceraldehyde-3-phosphate glycolaldehyde transferase, EC 2.2.1.1
   Glyceraldehyde3-phosphate + Sedoheptulose7-phosphate <=> ribose-5-phosphate + D-Xylulose5-phosphate  (cytosol)
   Genes: NY10_RS02445

7. ATP:D-ribose-5-phosphate diphosphotransferase, EC 2.7.6.1
   ATP + ribose-5-phosphate <=> AMP + H+ + PRPP  (cytosol)
   Genes: NY10_RS09020

8. D-Ribose 1,5-phosphomutase, EC 5.4.2.2, 5.4.2.7
   Ribose 1-phosphate <=> ribose-5-phosphate  (cytosol)
   Genes: NY10_RS01710

9. ATP:2-dehydro-3-deoxy-D-gluconate 6-phosphotransferase, EC 2.7.1.178, 2.7.1.45
   ATP + 2-keto-3-deoxygluconate <=> ADP + H+ + 2-Keto-3-deoxy-6-phosphogluconate  (cytosol)
   Genes: NY10_RS07395

10. 2-Deoxy-D-ribose 1-phosphate 1,5-phosphomutase, EC 5.4.2.7
   deoxyribose-1-phosphate <=> deoxyribose-5-phosphate  (cytosol)
   Genes: NY10_RS01710

11. 2-deoxy-D-ribose-5-phosphate acetaldehyde-lyase (D-glyceraldehyde-3-phosphate-forming), EC 4.1.2.4
   deoxyribose-5-phosphate <=> Acetaldehyde + Glyceraldehyde3-phosphate  (cytosol)
   Genes: NY10_RS02655 and NY10_RS07810 and NY10_RS10815

12. sedoheptulose-7-phosphate:D-glyceraldehyde-3-phosphate glyceronetransferase, EC 2.2.1.2
   Glyceraldehyde3-phosphate + Sedoheptulose7-phosphate <=> D-fructose-6-phosphate + D-Erythrose4-phosphate  (cytosol)
   Genes: NY10_RS04405

13. Deoxyribokinase, EC 2.7.1.15
   ADP + H+ + deoxyribose-5-phosphate <=> ATP + Thyminose  (cytosol)
   Genes: NY10_RS10810 and NY10_RS03910 and NY10_RS07490

14. ATP:D-Gluconate 6-phosphotransferase, EC 2.7.1.12
   ATP + GLCN <=> ADP + H+ + 6-Phospho-D-gluconate  (cytosol)
   Genes: NY10_RS08355

15. 6-Phospho-D-gluconate:NADP+ 2-oxidoreductase (decarboxylating), EC 1.1.1.351, 1.1.1.44
   NADP + 6-Phospho-D-gluconate => NADPH + CO2 + D-Ribulose5-phosphate  (cytosol)
   Genes: NY10_RS09625 and NY10_RS11820

16. beta-D-Glucose-6-phosphate:NADP+ 1-oxoreductase, EC 1.1.1.49
   NADP + beta-D-Glucose 6-phosphate <=> NADPH + H+ + 6-phospho-D-glucono-1-5-lactone  (cytosol)
   Genes: NY10_RS03325

17. 6-Phospho-D-glucono-1,5-lactone lactonohydrolase, EC 3.1.1.31
   H2O + 6-phospho-D-glucono-1-5-lactone => H+ + 6-Phospho-D-gluconate  (cytosol)
   Genes: NY10_RS05415

Genes: NY10_RS10085, NY10_RS06280, NY10_RS04385, NY10_RS10810, NY10_RS03910, NY10_RS07490, NY10_RS07395, NY10_RS04390, NY10_RS01525, NY10_RS07495, NY10_RS05415, NY10_RS04405, NY10_RS01710, NY10_RS02655, NY10_RS07810, NY10_RS10815, NY10_RS09020, NY10_RS09625, NY10_RS11820, NY10_RS02445, NY10_RS08355, NY10_RS03325

Subsystem: Pentose phosphate pathway